Sucrose metabolism in Blautia hydrogenotrophica DSM 10507

Class: Glycan biosynthesis. Proteins placed by automatic annotation (unreviewed entries).

Other members. Genes: RUMHYD_02199 (C0CMW1)
